LPS core biosynthesis in Hypericibacter adhaerens

Class: Bacterial outer membrane biogenesis. Proteins placed by automatic annotation (unreviewed entries).

Member: D-glycero-beta-D-manno-heptose-7-phosphate kinase (EC 2.7.1.167); D-glycero-beta-D-manno-heptose 1-phosphate adenylyltransferase (EC 2.7.7.70). Genes: hldE (FRZ61_24840, A0A5J6MXT3)
  D-glycero-beta-D-manno-heptose 7-phosphate + ATP = D-glycero-beta-D-manno-heptose 1,7-bisphosphate + ADP + H(+) [RHEA:27473]
  D-glycero-beta-D-manno-heptose 1-phosphate + ATP + H(+) = ADP-D-glycero-beta-D-manno-heptose + diphosphate [RHEA:27465]
Member: lipid IVA 3-deoxy-D-manno-octulosonic acid transferase (EC 2.4.99.12). Genes: FRZ61_07460 (A0A5J6N1N8)
  lipid IVA (E. coli) + CMP-3-deoxy-beta-D-manno-octulosonate = alpha-Kdo-(2->6)-lipid IVA (E. coli) + CMP + H(+) [RHEA:28066]
